L-threonine biosynthesis in Inhella inkyongensis

Class: Amino-acid biosynthesis. Proteins placed by automatic annotation (unreviewed entries).

Sub-pathway: L-threonine from L-aspartate
Step 1 of 5: aspartate kinase (EC 2.7.2.4). Genes: HNQ51_001181 (A0A840S385)
  L-aspartate + ATP = 4-phospho-L-aspartate + ADP [RHEA:23776]
Step 2 of 5: aspartate-semialdehyde dehydrogenase (EC 1.2.1.11). Genes: asd (HNQ51_002780, A0A840SAE0), asd (HNQ51_002880, A0A840SAP2)
  L-aspartate 4-semialdehyde + phosphate + NADP(+) = 4-phospho-L-aspartate + NADPH + H(+) [RHEA:24284]
Step 4 of 5: homoserine kinase (EC 2.7.1.39). Genes: thrB (HNQ51_001547, A0A840S3C7)
  L-homoserine + ATP = O-phospho-L-homoserine + ADP + H(+) [RHEA:13985]
Step 5 of 5: threonine synthase (EC 4.2.3.1). Genes: HNQ51_000866 (A0A840S1D7)
  O-phospho-L-homoserine + H2O = L-threonine + phosphate [RHEA:10840]

Not placed at a step:
Other members. Genes: HNQ51_000865 (A0A840S216)
